Pentose phosphate pathway - Pedobacter mucosus
KEGG pathway pmuo00030
Organism: Pedobacter mucosus (Prokaryotes > Bacteria > Bacteroidota > Pedobacter)
Genes are placed on KEGG's reference pathway by orthology. The organism may not use every step.
Class: Metabolism > Carbohydrate metabolism

The pentose phosphate pathway is a process of glucose turnover that produces NADPH as reducing equivalents and pentoses as essential parts of nucleotides. There are two different phases in the pathway. One is irreversible oxidative phase in which glucose-6P is converted to ribulose-5P by oxidative decarboxylation, and NADPH is generated. The other is reversible non-oxidative phase in which phosphorylated sugars are interconverted to generate xylulose-5P, ribulose-5P, and ribose-5P. Phosphoribosyl pyrophosphate (PRPP) formed from ribose-5P is an activated compound used in the biosynthesis of histidine and purine/pyrimidine nucleotides. This pathway map also shows the Entner-Doudoroff pathway where 6-P-gluconate is dehydrated and then cleaved into pyruvate and glyceraldehyde-3P.

Pentose phosphate pathway (Pentose phosphate cycle) (module M00004, complete in this genome)
1) beta-D-Glucose 6-phosphate => D-Glucono-1,5-lactone 6-phosphate. beta-D-Glucose 6-phosphate + NADP+ <=> D-Glucono-1,5-lactone 6-phosphate + NADPH + H+ (R02736, EC 1.1.1.363, 1.1.1.49). Catalysed by glucose-6-phosphate 1-dehydrogenase: zwf (LOK61_07125). Alternatively: beta-D-Glucose 6-phosphate + NAD+ <=> D-Glucono-1,5-lactone 6-phosphate + NADH + H+ (R10907, EC 1.1.1.363). Catalysed by glucose-6-phosphate 1-dehydrogenase: zwf.
2) D-Glucono-1,5-lactone 6-phosphate => 6-Phospho-D-gluconate. D-Glucono-1,5-lactone 6-phosphate + H2O <=> 6-Phospho-D-gluconate (R02035, EC 3.1.1.31). Catalysed by 6-phosphogluconolactonase: pgl (LOK61_07130); 6-phosphogluconolactonase: LOK61_14275.
3) 6-Phospho-D-gluconate => D-Ribulose 5-phosphate. 6-Phospho-D-gluconate + NADP+ <=> D-Ribulose 5-phosphate + CO2 + NADPH + H+ (R01528, EC 1.1.1.44). Catalysed by 6-phosphogluconate dehydrogenase: gndA (LOK61_07120). Alternatively: 6-Phospho-D-gluconate + NAD+ <=> D-Ribulose 5-phosphate + CO2 + NADH + H+ (R10221, EC 1.1.1.343). Catalysed by 6-phosphogluconate dehydrogenase: gndA.
4) D-Ribulose 5-phosphate <=> D-Xylulose 5-phosphate (R01529, EC 5.1.3.1). Catalysed by ribulose-phosphate 3-epimerase: rpe (LOK61_07565).
5) From the product of step 3: D-Ribulose 5-phosphate <=> D-Ribose 5-phosphate. D-Ribose 5-phosphate <=> D-Ribulose 5-phosphate (R01056, EC 5.3.1.6). Catalysed by ribose 5-phosphate isomerase A: rpiA (LOK61_13440); ribose 5-phosphate isomerase B: rpiB (LOK61_19400).
6) D-Ribose 5-phosphate + D-Xylulose 5-phosphate <=> Sedoheptulose 7-phosphate + D-Glyceraldehyde 3-phosphate. Sedoheptulose 7-phosphate + D-Glyceraldehyde 3-phosphate <=> D-Ribose 5-phosphate + D-Xylulose 5-phosphate (R01641, EC 2.2.1.1). Catalysed by transketolase: LOK61_12205, LOK61_12210.
7) Sedoheptulose 7-phosphate + D-Glyceraldehyde 3-phosphate <=> D-Erythrose 4-phosphate + D-Fructose 6-phosphate (R08575, EC 2.2.1.2). Catalysed by transaldolase: fsa (LOK61_06670).
8) D-Erythrose 4-phosphate + D-Xylulose 5-phosphate <=> D-Fructose 6-phosphate + D-Glyceraldehyde 3-phosphate. D-Fructose 6-phosphate + D-Glyceraldehyde 3-phosphate <=> D-Erythrose 4-phosphate + D-Xylulose 5-phosphate (R01067, EC 2.2.1.1). Catalysed by transketolase: LOK61_12205, LOK61_12210.
9) D-Fructose 6-phosphate <=> alpha-D-Glucose 6-phosphate. alpha-D-Glucose 6-phosphate <=> D-Fructose 6-phosphate (R13199, EC 5.3.1.9). Catalysed by glucose-6-phosphate isomerase: pgi (LOK61_15395).
10) alpha-D-Glucose 6-phosphate <=> beta-D-Glucose 6-phosphate (R02739, EC 5.3.1.9). Catalysed by glucose-6-phosphate isomerase: pgi.

Formaldehyde assimilation, ribulose monophosphate pathway (module M00345, complete in this genome)
1) D-Ribulose 5-phosphate + Formaldehyde <=> D-arabino-Hex-3-ulose 6-phosphate (R05338, EC 4.1.2.43). Catalysed by 3-hexulose-6-phosphate synthase: LOK61_01885.
2) D-arabino-Hex-3-ulose 6-phosphate <=> D-Fructose 6-phosphate (R05339, EC 5.3.1.27). Catalysed by 6-phospho-3-hexuloisomerase: hxlB (LOK61_01880).
3) D-Fructose 6-phosphate => D-Fructose 1,6-bisphosphate. ATP + D-Fructose 6-phosphate <=> ADP + D-Fructose 1,6-bisphosphate (R00756, EC 2.7.1.11). Catalysed by 6-phosphofructokinase 1: pfkA (LOK61_01475), pfkA (LOK61_16920).
4) D-Fructose 1,6-bisphosphate <=> D-Glyceraldehyde 3-phosphate. D-Fructose 1,6-bisphosphate <=> Glycerone phosphate + D-Glyceraldehyde 3-phosphate (R01068, EC 4.1.2.13). Catalysed by fructose-bisphosphate aldolase, class I: LOK61_02825; fructose-bisphosphate aldolase, class II: fbaA (LOK61_11220).

Further reactions
* 2-Dehydro-3-deoxy-6-phospho-D-gluconate <=> D-Glyceraldehyde 3-phosphate + Pyruvate (R05605, EC 4.1.2.14). Catalysed by 2-dehydro-3-deoxyphosphogluconate aldolase / (4S)-4-hydroxy-2-oxoglutarate aldolase: LOK61_18275.
* D-Ribose 5-phosphate <=> 5-Phospho-alpha-D-ribose 1-diphosphate. ATP + D-Ribose 5-phosphate <=> AMP + 5-Phospho-alpha-D-ribose 1-diphosphate (R01049, EC 2.7.6.1). Catalysed by ribose-phosphate pyrophosphokinase: LOK61_20325.
* 2-Dehydro-3-deoxy-D-gluconate => 2-Dehydro-3-deoxy-6-phospho-D-gluconate. ATP + 2-Dehydro-3-deoxy-D-gluconate <=> ADP + 2-Dehydro-3-deoxy-6-phospho-D-gluconate (R01541, EC 2.7.1.45). Catalysed by 2-dehydro-3-deoxygluconokinase: LOK61_18270.
* D-Xylulose 5-phosphate => D-Glyceraldehyde 3-phosphate. D-Xylulose 5-phosphate + Orthophosphate <=> Acetyl phosphate + D-Glyceraldehyde 3-phosphate + H2O (R01621, EC 4.1.2.9). Catalysed by xylulose-5-phosphate/fructose-6-phosphate phosphoketolase: LOK61_02830.
* D-Glyceraldehyde 3-phosphate => 3-Phospho-D-glycerate. D-Glyceraldehyde 3-phosphate + NADP+ + H2O <=> 3-Phospho-D-glycerate + NADPH + H+ (R01058, EC 1.2.1.9). Catalysed by glyceraldehyde-3-phosphate dehydrogenase (NADP+): LOK61_18285.
* D-Fructose 1,6-bisphosphate => D-Fructose 6-phosphate. D-Fructose 1,6-bisphosphate + H2O <=> D-Fructose 6-phosphate + Orthophosphate (R00762, EC 3.1.3.11). Catalysed by fructose-1,6-bisphosphatase I: fbp (LOK61_10355).
* alpha-D-Glucose 6-phosphate <=> beta-D-Fructose 6-phosphate (R02740, EC 5.3.1.9). Catalysed by glucose-6-phosphate isomerase: pgi.
* D-Gluconic acid => 6-Phospho-D-gluconate. ATP + D-Gluconic acid <=> ADP + 6-Phospho-D-gluconate (R01737, EC 2.7.1.12). Catalysed by gluconokinase: LOK61_20675.
* alpha-D-Ribose 1-phosphate <=> D-Ribose 5-phosphate (R01057, EC 5.4.2.2). Catalysed by phosphoglucomutase: LOK61_05820.
* beta-D-Glucose <=> D-Glucono-1,5-lactone. beta-D-Glucose + NAD+ <=> D-Glucono-1,5-lactone + NADH + H+ (R01520, EC 1.1.1.47). Catalysed by glucose 1-dehydrogenase: LOK61_20235.
* beta-D-Glucose <=> D-Glucono-1,5-lactone. beta-D-Glucose + NADP+ <=> D-Glucono-1,5-lactone + NADPH + H+ (R01521, EC 1.1.1.47). Catalysed by glucose 1-dehydrogenase: LOK61_20235.

Modules complete in this genome
* Formaldehyde assimilation, ribulose monophosphate pathway (M00345)
* Pentose phosphate pathway (Pentose phosphate cycle) (M00004)
* PRPP biosynthesis, ribose-5P => PRPP (M00005)
* Pentose phosphate pathway, oxidative phase, glucose-6P => ribulose-5P (M00006)
* Pentose phosphate pathway, non-oxidative phase, fructose-6P => ribose-5P (M00007)
* Galacturonate degradation, bacteria, galacturonate => pyruvate + glyceraldehyde-3P (M00631)
* Pentose phosphate pathway, archaea, fructose-6P => ribose-5P (M00580)
